Erythritol degradation in Rhodoplanes serenus

Class: Carbohydrate metabolism. Proteins placed by automatic annotation (unreviewed entries).

Member: L-erythrulose-1-phosphate isomerase (EC 5.3.1.33). Genes: tpiA (RHODGE_RHODGE_04231, A0A447D0F1)
  L-erythrulose 1-phosphate = D-erythrulose 4-phosphate [RHEA:49588]
